Organism: Pseudomonas abyssi. Proteins placed by automatic annotation (unreviewed entries).

Other members. Genes: efp (CNQ84_02875, A0A2A3MLB5), efp (ASB58_02470, A0ACD6B4E2)

Pathway: polypeptide chain elongation (protein biosynthesis) in Pseudomonas abyssi.
